# Solute transport > carrier-mediated transport > MOP superfamily > lipid-linked oligosaccharide transporter (RFT)

Organism: Lactuca sativa
Source: MapMan bin assignment (PLAZA 5.0)

Genes assigned to this bin (1):
- Lsat_1_v5_gn_8_10281

Identifier: 24.2.4.2
Parent bin: Solute transport > carrier-mediated transport > MOP superfamily
